Glutamine--tRNA ligase (Qars, UniProt Q66H61)

Organism: Rattus norvegicus
EC: 6.1.1.18

Function
Glutamine--tRNA ligase. Plays a critical role in brain development.

Reactions catalysed
L-Glutamine + Adenosine triphosphate + tRNA(Gln) => Adenosine monophosphate + Pyrophosphate + L-Glutaminyl-tRNA(Gln)